Fatty acid biosynthesis in Veillonella tobetsuensis

Class: Lipid metabolism. Proteins placed by automatic annotation (unreviewed entries).

Member: beta-ketoacyl-[acyl-carrier-protein] synthase III (EC 2.3.1.180); branched-chain beta-ketoacyl-[acyl-carrier-protein] synthase (EC 2.3.1.300). Genes: fabH (PAGU1579_05020, A0A480B550)
  malonyl-[ACP] + acetyl-CoA + H(+) = 3-oxobutanoyl-[ACP] + CO2 + CoA [RHEA:12080]
  2-methylpropanoyl-CoA + malonyl-[ACP] + H(+) = 4-methyl-3-oxopentanoyl-[ACP] + CO2 + CoA [RHEA:42268]
  3-methylbutanoyl-CoA + malonyl-[ACP] + H(+) = 5-methyl-3-oxohexanoyl-[ACP] + CO2 + CoA [RHEA:42272]
  (2S)-2-methylbutanoyl-CoA + malonyl-[ACP] + H(+) = (4S)-4-methyl-3-oxohexanoyl-[ACP] + CO2 + CoA [RHEA:42276]
Member: 3-oxoacyl-[acyl-carrier-protein] reductase (EC 1.1.1.100). Genes: PAGU1579_04990 (A0A2S7ZN09)
  a (3R)-hydroxyacyl-[ACP] + NADP(+) = a 3-oxoacyl-[ACP] + NADPH + H(+) [RHEA:17397]
Member: beta-ketoacyl-[acyl-carrier-protein] synthase I (EC 2.3.1.41); beta-ketoacyl-[acyl-carrier-protein] synthase II (EC 2.3.1.179). Genes: PAGU1579_04960 (A0A2S7ZN38)
  a fatty acyl-[ACP] + malonyl-[ACP] + H(+) = a 3-oxoacyl-[ACP] + holo-[ACP] + CO2 [RHEA:22836]
  (9Z)-hexadecenoyl-[ACP] + malonyl-[ACP] + H(+) = 3-oxo-(11Z)-octadecenoyl-[ACP] + holo-[ACP] + CO2 [RHEA:55040]
Other members. Genes: acpP (PAGU1579_04980, A0A2S7ZMU4)
